# Vesicle trafficking > post-Golgi trafficking > vesicle tethering > TRAPP-II complex-specific components > component TRS130/CLUB

Organism: Tripterygium wilfordii
Source: MapMan bin assignment (PLAZA 5.0)

Genes assigned to this bin (1):
- TWI38G0763

Identifier: 22.3.4.6.2
Parent bin: Vesicle trafficking > post-Golgi trafficking > vesicle tethering > TRAPP-II complex-specific components
